Organism: Phyllostachys edulis
Source: MosobambooCyc enzyme list, placed on PMN pathways by enzyme name (computationally predicted pathway/genome database)

Reaction steps:
1. NAD+ + NADPH <=> NADH + NADP+ (EC 1.6.1.2, 1.6.1.1, 1.6.1.3)
   no enzyme is linked to this step in the database
   follows step 3
2. NAD+ + ATP => H+ + NADP+ + ADP (EC 2.7.1, 2.7.1.23)
   enzyme: NAD kinase, encoded by PH02Gene30004, PH02Gene47854, PH02Gene36043, PH02Gene40471, PH02Gene48099, PH02Gene18822, PH02Gene06808
   follows step 3
3. NADP+ + H2O => NAD+ + phosphate (EC 3.1.3.108; location: periplasm (sensu Gram-negative Bacteria), cytosol)
   no enzyme is linked to this step in the database
   follows step 1
4. 4 H+ [out] + NAD+ [in] + a ubiquinol <=> 5 H+ [in] + NADH [in] + a ubiquinone (EC 7.1.1.2; location: inner membrane (sensu Gram-negative Bacteria))
   enzyme: NADH:ubiquinone oxidoreductase (H+-transporting), encoded by PH02Gene05440, PH02Gene07766, PH02Gene09900, PH02Gene20518, PH02Gene23371, PH02Gene24545, PH02Gene00706, PH02Gene09034, PH02Gene14736, PH02Gene16046, PH02Gene25356, PH02Gene30015, PH02Gene08477, PH02Gene05892, PH02Gene10960, PH02Gene12655, PH02Gene26442, PH02Gene31302, PH02Gene21334, PH02Gene01288, PH02Gene04601, PH02Gene04667, PH02Gene12818, PH02Gene26024, PH02Gene28151, PH02Gene30951, PH02Gene13040, PH02Gene13129, PH02Gene43706, PH02Gene39033, PH02Gene00845, PH02Gene26342, PH02Gene11945, PH02Gene13299, PH02Gene13437, PH02Gene13462, PH02Gene15258, PH02Gene19688, PH02Gene22880, PH02Gene30901, PH02Gene32401, PH02Gene32488, PH02Gene35798, PH02Gene37574, PH02Gene07121, PH02Gene03937, PH02Gene03959, PH02Gene45507, PH02Gene15246, PH02Gene15438, PH02Gene45424, PH02Gene23488, PH02Gene15405, PH02Gene44383, PH02Gene21479, PH02Gene19192, PH02Gene23341, PH02Gene33921, PH02Gene35240, PH02Gene14160, PH02Gene38073, PH02Gene51483, PH02Gene50877, PH02Gene12908, PH02Gene15074, PH02Gene24200, PH02Gene18806, PH02Gene21061, PH02Gene21062, PH02Gene21063, PH02Gene43604, PH02Gene38191
   enzyme: NADH:ubiquinone oxidoreductase, encoded by PH02Gene31398, PH02Gene17263, PH02Gene44970, PH02Gene24965, PH02Gene26047, PH02Gene26876, PH02Gene27092, PH02Gene12603, PH02Gene09009, PH02Gene03641, PH02Gene39996, PH02Gene17834, PH02Gene37882, PH02Gene38187
5. NADH + ATP => H+ + NADPH + ADP (EC 2.7.1, 2.7.1.86)
   no enzyme is linked to this step in the database
   follows step 6
6. NADPH + H2O => NADH + phosphate (EC 3.1.3)
   no enzyme is linked to this step in the database
   follows step 4

Genes (93): PH02Gene30004, PH02Gene47854, PH02Gene36043, PH02Gene40471, PH02Gene48099, PH02Gene18822, PH02Gene06808, PH02Gene05440, PH02Gene07766, PH02Gene09900, PH02Gene20518, PH02Gene23371, PH02Gene24545, PH02Gene31398, PH02Gene00706, PH02Gene09034, PH02Gene14736, PH02Gene16046, PH02Gene17263, PH02Gene44970, PH02Gene24965, PH02Gene25356, PH02Gene30015, PH02Gene08477, PH02Gene05892, PH02Gene10960, PH02Gene12655, PH02Gene26047, PH02Gene26442, PH02Gene31302, PH02Gene21334, PH02Gene01288, PH02Gene04601, PH02Gene04667, PH02Gene26876, PH02Gene12818, PH02Gene26024, PH02Gene28151, PH02Gene30951, PH02Gene13040, PH02Gene13129, PH02Gene43706, PH02Gene39033, PH02Gene00845, PH02Gene26342, PH02Gene11945, PH02Gene13299, PH02Gene13437, PH02Gene13462, PH02Gene15258, PH02Gene19688, PH02Gene22880, PH02Gene27092, PH02Gene30901, PH02Gene32401, PH02Gene32488, PH02Gene35798, PH02Gene37574, PH02Gene07121, PH02Gene03937, PH02Gene03959, PH02Gene12603, PH02Gene45507, PH02Gene15246, PH02Gene15438, PH02Gene45424, PH02Gene23488, PH02Gene15405, PH02Gene44383, PH02Gene21479, PH02Gene19192, PH02Gene23341, PH02Gene33921, PH02Gene35240, PH02Gene09009, PH02Gene03641, PH02Gene14160, PH02Gene38073, PH02Gene39996, PH02Gene51483, PH02Gene50877, PH02Gene12908, PH02Gene15074, PH02Gene24200, PH02Gene17834, PH02Gene18806, PH02Gene21061, PH02Gene21062, PH02Gene21063, PH02Gene43604, PH02Gene37882, PH02Gene38187, PH02Gene38191

The pathway described above is: NAD/NADH phosphorylation and dephosphorylation

Identifier: PWY-5083
Pathway class: NAD Metabolism
Linked pathways: NAD+ -> NAD de novo biosynthesis I (from aspartate)
Evidence in the reference record: computational

Summary (from the reference record of this pathway):
General Background The pyridine nucleotides coenzymes NAD and NADP are omnipresent in all living organisms and are involved in a vast amount of reactions with an enormous variety of corresponding enzymes (>17% of all classified enzymes). The majority of these enzymes exhibit absolute stereospecificity, and use the coenzymes as acceptors for a hydride ion (H-) or an equivalent thereof originating from the reaction substrate. In most cases there is a specific interaction between the enzyme and the coenzyme, causing a change in the coenzyme stereochemistry. Based on this fact the pyridine nucleotide coenzymes are sometimes referred to as "cosubstrates" [PMID 3157549]. The dynamics and regulative aspects of both phosphorylation and desphosphorylation of NAD and NADH are not well understood. Whereas the importance of e.g. NAD(H) and NADP(H) is obvious through their close involvement in energy metabolism and reductive biosynthesis, their interconversion and the role of some of the participating enzymes requires further research. About This Pathway NAD kinases are found in all organisms indicating a crucial role for this enzyme. The enzymes have been discussed in the context of maintaining a physiological balance of reactive oxygen species (ROS) generated in mitochondria [PMID 15247403], where significant changes in the NADP+/NAD+ ratio arte observed upon oxidative stress [PMID 11337409]. On the other side a novel NADH kinase has been identified in Arabidopsis which is not associated with mitochondria and related metabolic processes. This NADH kinase has been discussed in connection with an increased metabolic flexibility of nicotinamide metabolism by uncoupling NADP+ synthesis from the redox status of the corresponding pool. However, further research is required to precisely describe its physiological role in the cell [PMID 15347288]. The interconversion of NAD+ to NAD(H) can be performed by two enzymes that are included in this pathway, the NAD(P) transhydrogenase (E.C. 1.6.1.1) where another pyridine nucleotide redox carrier is the acceptor of the hydride ion [PMID 10548498], and the NADH-ubiquinone oxidoreductase (E.C. 1.6.5.3), (also referred to as complex I), which couples oxidation of NAD(H) to the reduction of ubiquinone (and vice versa) [PMID 12837548]. The hydrolysis of NADP and NADPH in plants is carried out by corresponding phosphatases in dependence on the plant developmental stages and metabolic requirements. The NADP phosphatase activity correlates with the dormancy state of Avena sativa caryopses being involved in the maintenance of steady ratios of NADP and NADPH during seed imbibition, in spite of likewise increased NAD kinase activities [PMID 10944152]. While all of the processes and reactions mentioned so far are universal, the last two enzymes in this pathway have been described only in certain eukaryotic organisms. NADH kinase has been described only in green plants and several yeast species [PMID 15347288, 642063, 642066], and NADPH phosphatase was described only in Zea mays [PMID 16658848].
